5-methoxycarbonylmethyl-2-thiouridine-tRNA biosynthesis in Penicillium coprophilum

Class: tRNA modification. Proteins placed by automatic annotation (unreviewed entries).

Member: molybdopterin-synthase adenylyltransferase (EC 2.7.7.80); molybdopterin synthase sulfurtransferase (EC 2.8.1.11). Genes: uba4 (PENCOP_c002G00766, A0A1V6V0L9)
  [molybdopterin-synthase sulfur-carrier protein]-C-terminal Gly-Gly + ATP + H(+) = [molybdopterin-synthase sulfur-carrier protein]-C-terminal Gly-Gly-AMP + diphosphate [RHEA:43616]
  [molybdopterin-synthase sulfur-carrier protein]-C-terminal Gly-Gly-AMP + S-sulfanyl-L-cysteinyl-[cysteine desulfurase] + AH2 = [molybdopterin-synthase sulfur-carrier protein]-C-terminal-Gly-aminoethanethioate + L-cysteinyl-[cysteine desulfurase] + A + AMP + 2 H(+) [RHEA:48612]
Member: tRNA carboxymethyluridine synthase (EC 2.3.1.311). Genes: PENCOP_c006G08033 (A0A1V6UNU1)
  uridine(34) in tRNA + acetyl-CoA + S-adenosyl-L-methionine + H2O = 5-(carboxymethyl)uridine(34) in tRNA + 5'-deoxyadenosine + L-methionine + CoA + 2 H(+) [RHEA:61020]
Other members. Genes: PENCOP_c015G03232 (A0A1V6U8Q9), PENCOP_c012G01075 (A0A1V6UCA3), PENCOP_c008G04562 (A0A1V6UIR8), NCS6 (PENCOP_c007G02457, A0A1V6UKU0), URM1 (PENCOP_c003G01588, A0A1V6UWW9), PENCOP_c003G03396 (A0A1V6UXN1), PENCOP_c002G05642 (A0A1V6V0M5), NCS2 (PENCOP_c002G06269, A0A1V6V0X4)
